L-proline degradation into L-glutamate in Caedimonas varicaedens

Class: Amino-acid degradation. Proteins placed by automatic annotation (unreviewed entries).

Sub-pathway: L-glutamate from L-proline
Step 2 of 2: L-glutamate gamma-semialdehyde dehydrogenase (EC 1.2.1.88); proline dehydrogenase (EC 1.5.5.2). Genes: putA (Cva_00099, A0A0K8MAL1)
  L-glutamate 5-semialdehyde + NAD(+) + H2O = L-glutamate + NADH + 2 H(+) [RHEA:30235]
  L-proline + a quinone = (S)-1-pyrroline-5-carboxylate + a quinol + H(+) [RHEA:23784]
